EMBL GEMs Desulfovibrio ferrireducens DSM 16995: genome-scale metabolic model of Desulfovibrio ferrireducens DSM 16995
Built automatically with CarveMe from the RefSeq genome (Machado et al. 2018, PMID 30192979).

The model has 1430 reactions, 1055 metabolites and 716 genes. Metabolites by compartment: cytosol 760, periplasm 170, extracellular space 125.
The model file names no subsystems; reactions are grouped by the subsystem or pathway that their identifiers have in BiGG, VMH, KEGG or MetaCyc, so a group may be only a fragment of its pathway.

Subsystems (reactions, genes):
- Exchange and demand reactions: 128, 0
- Cell Envelope Biosynthesis: 117, 40
- Glycerophospholipid metabolism: 115, 17
- Cofactor and Prosthetic Group Biosynthesis: 112, 87
- Transport, Inner Membrane: 96, 65
- Nucleotide Salvage Pathway: 93, 58
- Transport: 62, 70
- Transport, Outer Membrane Porin: 58, 3
- Alternate Carbon Metabolism: 57, 59
- Lipopolysaccharide Biosynthesis / Recycling: 53, 33
- Transport, extracellular: 35, 26
- Membrane Lipid Metabolism: 30, 7
- Inorganic Ion Transport and Metabolism: 30, 21
- Murein Recycling: 28, 16
- Arginine and proline metabolism: 28, 27
- Purine and Pyrimidine Biosynthesis: 23, 24
- Tyrosine, Tryptophan, and Phenylalanine Metabolism: 23, 32
- Transport, Outer Membrane: 21, 3
- Glycolysis / Gluconeogenesis: 18, 26
- Valine, leucine, and isoleucine metabolism: 16, 16
- Amino Acid Metabolism: 13, 11
- Reactions with no subsystem: 13, 13
- Threonine and Lysine Metabolism: 13, 12
- Amino acids and related molecules: 12, 8
- Cysteine Metabolism: 11, 19
- Murein Biosynthesis: 10, 7
- Histidine metabolism: 10, 12
- Methionine Metabolism: 9, 5
- Folate Metabolism: 9, 7
- Glycine and Serine Metabolism: 9, 10
- Pyruvate metabolism: 8, 13
- 4 hydroxyphenylacetate catabolism: 7, 1
- Citric Acid Cycle: 7, 5
- Alanine and Aspartate Metabolism: 7, 13
- Nitrogen metabolism: 7, 6
- Vitamins and Cofactor Biosynthesis: 7, 8
- Pentose phosphate pathway: 7, 9
- Glutamate metabolism: 6, 8
- NAD Metabolism: 6, 4
- Aromatic Compounds Degradation, B Ketoadipate pathway: 5, 1
- Energy Metabolism: 5, 9
- Nucleotide Metabolism: 4, 4
- TCA cycle: 4, 5
- Central Metabolism: 4, 6
- Glycine, serine, alanine, and threonine metabolism: 4, 4
- Anaplerotic Reactions: 4, 4
- Aromatic Compound degradation: 3, 3
- Riboflavin metabolism: 3, 2
- Sulfur metabolism: 3, 1
- Butanoate metabolism: 3, 5
- Fatty Acid Metabolism: 3, 0
- Folate biosynthesis: 3, 2
- Pyrimidine catabolism: 3, 4
- Fatty acid activation: 3, 2
- Oxidative Phosphorylation: 3, 5
- PHAs Metabolism: 2, 0
- Nucleotides and nucleic acids: 2, 0
- Nucleotides: 2, 2
- Purine synthesis: 2, 1
- Tryptophan metabolism: 2, 3
- ATP-driven transport: 2, 12
- Other Amino Acid Metabolism: 2, 2
- Pyrimidine metabolism: 2, 2
- Wood Ljungadhl Pathway: 2, 1
- Carbohydrates and related molecules: 2, 1
- Methylglyoxal Metabolism: 2, 1
- Mannitol Metabolism: 2, 1
- Biomass and maintenance functions: 2, 3
- Urea cycle and metabolism of amino groups: 1, 0
- Carbohydrate Metabolism: 1, 1
- Propanoate metabolism: 1, 1
- Alternate Carbon, Butanediol Metabolism: 1, 0
- Pyruvate Met: 1, 1
- Thiamine metabolism: 1, 0
- Glycerolipid metabolism: 1, 1
- Ubiquinone Biosynthesis: 1, 1
- Glycine, serine and threonine metabolism: 1, 1
- Fatty Acid Degradation: 1, 2
- Fatty acid synthesis: 1, 0
- Fructose and mannose metabolism: 1, 1
- Methane metabolism: 1, 3
- Iron uptake and metabolism: 1, 0
- Galactose metabolism: 1, 1
- Membrane Metabolism: 1, 0
- Putative Transporters: 1, 1
- Glyoxylate and dicarboxylate metabolism: 1, 1
- Calvin cycle/Pentose phosphate pathway: 1, 0
- Tyrosine metabolism: 1, 1
- Channel-type facilitator: 1, 1
- Respiratory chain: 1, 0
- Starch and sucrose metabolism: 1, 1
- Nitrite metabolism: 1, 1
- Glutathione metabolism: 1, 1
- Vitamin B6 metabolism: 1, 1
- Glycogen and sucrose metabolism: 1, 1
- Alanine, aspartate and glutamate metabolism: 1, 0
- Oxidoreduction of electron transfer metabolites: 1, 0
- SUCC transport: 1, 1
- FUM transport: 1, 1
- Lipopolysaccharide biosynthesis: 1, 1
- Cofactor and Prosthetic Group Metabolism: 1, 2

Biomass reaction Biomass reaction: 0.000215957 10-Formyltetrahydrofolate + 0.497466 L-Alanine + 0.000215957 S-Adenosyl-L-methionine + 0.286451 L-Arginine + 0.233442 L-Asparagine + 0.233442 L-Aspartate + 52.4155 ATP + 0.00504062 Calcium + 0.00504062 Chloride + 0.000557809 Coenzyme A + 9.68419e-05 Co2+ + 0.129292 CTP + 0.000686609 Cu2+ + 0.0886878 L-Cysteine + 0.0253397 DATP + 0.0261638 DCTP + 0.0261638 DGTP + 0.0253397 DTTP + 0.000215957 Flavin adenine dinucleotide oxidized + 0.00650293 Fe2+ + 0.00756142 Fe3+ + 0.254849 L-Glutamine + 0.254849 L-Glutamate + 0.59329 Glycine + 0.208303 GTP + 47.0666 H2O + 0.0917461 L-Histidine + 0.281354 L-Isoleucine + 0.189029 Potassium + 0.436303 L-Leucine + 0.332324 L-Lysine + 0.148832 L-Methionine + 0.00840103 Magnesium + 0.000215957 5,10-Methylenetetrahydrofolate + 0.000669178 Mn2+ + 9.68419e-05 Menaquinol 8 + 0.00177318 Nicotinamide adenine dinucleotide + 0.000432883 Nicotinamide adenine dinucleotide phosphate + 0.179414 L-Phenylalanine + 0.214074 L-Proline + 0.000215957 Pyridoxal 5'-phosphate + 0.000215957 Riboflavin + 0.208977 L-Serine + 0.004201 Sulfate + 0.000215957 5,6,7,8-Tetrahydrofolate + 0.000215957 Thiamine diphosphate + 0.245675 L-Threonine + 0.0550478 L-Tryptophan + 0.133541 L-Tyrosine + 0.0968419 Undecaprenyl-diphospho-N-acetylmuramoyl-(N-acetylglucosamine)-L-ala-D-glu-meso-2,6-diaminopimeloyl-D-ala-D-ala + 0.139553 UTP + 0.409798 L-Valine + 0.000330231 Zinc => 52.2462 ADP + 52.2462 H+ + 52.242 Phosphate + 0.749462 Diphosphate